UDP-N-acetyl-alpha-D-glucosamine biosynthesis in Hyphomonas jannaschiana VP2

Class: Nucleotide-sugar biosynthesis. Proteins placed by automatic annotation (unreviewed entries).

Sub-pathway: UDP-N-acetyl-alpha-D-glucosamine from N-acetyl-alpha-D-glucosamine 1-phosphate
Step 1 of 1: UDP-N-acetylglucosamine diphosphorylase (EC 2.7.7.23); glucosamine-1-phosphate N-acetyltransferase (EC 2.3.1.157). Genes: glmU (HJA_04511, A0A059FIZ4)
  N-acetyl-alpha-D-glucosamine 1-phosphate + UTP + H(+) = UDP-N-acetyl-alpha-D-glucosamine + diphosphate [RHEA:13509]
  alpha-D-glucosamine 1-phosphate + acetyl-CoA = N-acetyl-alpha-D-glucosamine 1-phosphate + CoA + H(+) [RHEA:13725]
